# Ddx3y
Organism: Mus musculus (translated from human by orthology)
Identifier: Q62095
Protein name: ATP-dependent RNA helicase DDX3Y

Regulation collected from pathway and interaction resources:
- Signalling regulators without a cited paper, each acts on Ddx3y: Aurkb [PhosphoSite]
- Phosphorylation at Ser592 by Aurkb [PhosphoSite]